Protein biosynthesis > ribosome biogenesis > large ribosomal subunit (LSU) > LSU processome > pre-60S ribosomal subunit nuclear assembly
Beta vulgaris, MapMan bin assignment (PLAZA 5.0)

Identifier: 17.1.2.2.1
Parent bin: Protein biosynthesis > ribosome biogenesis > large ribosomal subunit (LSU) > LSU processome
Child terms with annotated genes: Protein biosynthesis > ribosome biogenesis > large ribosomal subunit (LSU) > LSU processome > pre-60S ribosomal subunit nuclear assembly > PES-BOP1-WDR12 (PeBoW) complex (3); Protein biosynthesis > ribosome biogenesis > large ribosomal subunit (LSU) > LSU processome > pre-60S ribosomal subunit nuclear assembly > ARPF2-ARRS1 assembly complex (2); Protein biosynthesis > ribosome biogenesis > large ribosomal subunit (LSU) > LSU processome > pre-60S ribosomal subunit nuclear assembly > assembly factor (RID3) (1); Protein biosynthesis > ribosome biogenesis > large ribosomal subunit (LSU) > LSU processome > pre-60S ribosomal subunit nuclear assembly > regulatory GTPase (NOG1) (2); Protein biosynthesis > ribosome biogenesis > large ribosomal subunit (LSU) > LSU processome > pre-60S ribosomal subunit nuclear assembly > regulatory GTPase (NUG2) (1); Protein biosynthesis > ribosome biogenesis > large ribosomal subunit (LSU) > LSU processome > pre-60S ribosomal subunit nuclear assembly > assembly factor (NOP4) (1); Protein biosynthesis > ribosome biogenesis > large ribosomal subunit (LSU) > LSU processome > pre-60S ribosomal subunit nuclear assembly > assembly factor (NSA1) (1); Protein biosynthesis > ribosome biogenesis > large ribosomal subunit (LSU) > LSU processome > pre-60S ribosomal subunit nuclear assembly > assembly factor (RPF1) (1); Protein biosynthesis > ribosome biogenesis > large ribosomal subunit (LSU) > LSU processome > pre-60S ribosomal subunit nuclear assembly > assembly factor (EBP2) (1); Protein biosynthesis > ribosome biogenesis > large ribosomal subunit (LSU) > LSU processome > pre-60S ribosomal subunit nuclear assembly > assembly factor (NOP16) (1); Protein biosynthesis > ribosome biogenesis > large ribosomal subunit (LSU) > LSU processome > pre-60S ribosomal subunit nuclear assembly > assembly factor (NOP15) (5); Protein biosynthesis > ribosome biogenesis > large ribosomal subunit (LSU) > LSU processome > pre-60S ribosomal subunit nuclear assembly > assembly factor (SMO4) (1); Protein biosynthesis > ribosome biogenesis > large ribosomal subunit (LSU) > LSU processome > pre-60S ribosomal subunit nuclear assembly > regulatory GTPase (NUG1/NSN1) (1)

Protein biosynthesis > ribosome biogenesis > large ribosomal subunit (LSU) > LSU processome > pre-60S ribosomal subunit nuclear assembly > PES-BOP1-WDR12 (PeBoW) complex (3):
EL10Ac2g03136, EL10Ac6g14818, EL10Ac8g19455

Protein biosynthesis > ribosome biogenesis > large ribosomal subunit (LSU) > LSU processome > pre-60S ribosomal subunit nuclear assembly > ARPF2-ARRS1 assembly complex (2):
EL10Ac1g00750, EL10Ac8g18639

Protein biosynthesis > ribosome biogenesis > large ribosomal subunit (LSU) > LSU processome > pre-60S ribosomal subunit nuclear assembly > assembly factor (RID3) (1):
EL10Ac3g06747

Protein biosynthesis > ribosome biogenesis > large ribosomal subunit (LSU) > LSU processome > pre-60S ribosomal subunit nuclear assembly > regulatory GTPase (NOG1) (2):
EL10Ac7g16892, EL10Ac8g18494

Protein biosynthesis > ribosome biogenesis > large ribosomal subunit (LSU) > LSU processome > pre-60S ribosomal subunit nuclear assembly > regulatory GTPase (NUG2) (1):
EL10Ac4g08140

Protein biosynthesis > ribosome biogenesis > large ribosomal subunit (LSU) > LSU processome > pre-60S ribosomal subunit nuclear assembly > assembly factor (NOP4) (1):
EL10Ac3g05863

Protein biosynthesis > ribosome biogenesis > large ribosomal subunit (LSU) > LSU processome > pre-60S ribosomal subunit nuclear assembly > assembly factor (NSA1) (1):
EL10As4g23444

Protein biosynthesis > ribosome biogenesis > large ribosomal subunit (LSU) > LSU processome > pre-60S ribosomal subunit nuclear assembly > assembly factor (RPF1) (1):
EL10Ac1g00160

Protein biosynthesis > ribosome biogenesis > large ribosomal subunit (LSU) > LSU processome > pre-60S ribosomal subunit nuclear assembly > assembly factor (EBP2) (1):
EL10Ac4g09457

Protein biosynthesis > ribosome biogenesis > large ribosomal subunit (LSU) > LSU processome > pre-60S ribosomal subunit nuclear assembly > assembly factor (NOP16) (1):
EL10Ac7g17459

Protein biosynthesis > ribosome biogenesis > large ribosomal subunit (LSU) > LSU processome > pre-60S ribosomal subunit nuclear assembly > assembly factor (NOP15) (5):
EL10Ac4g08675, EL10Ac7g17659, EL10Ac2g02998, EL10Ac2g03709, EL10Ac4g08678

Protein biosynthesis > ribosome biogenesis > large ribosomal subunit (LSU) > LSU processome > pre-60S ribosomal subunit nuclear assembly > assembly factor (SMO4) (1):
EL10Ac2g04290

Protein biosynthesis > ribosome biogenesis > large ribosomal subunit (LSU) > LSU processome > pre-60S ribosomal subunit nuclear assembly > regulatory GTPase (NUG1/NSN1) (1):
EL10Ac7g17783
